A KEGG organism pathway
Organism: Gorilla gorilla gorilla (western lowland gorilla) (Eukaryotes > Animals > Mammals > Primates)
Genes are placed on KEGG's reference pathway by orthology. The organism may not use every step.

[Interactions and regulation (reference wiring, genes placed by orthology)]
* GRM7 activates GNAI3 group (GNAI3, GNAI2, GNAI1, GNAO1, GNB1, GNB2, GNB3, GNB4, GNB5, GNG2, GNG3, GNG4, GNG5, GNG5B, GNG7, GNG8, GNG10, GNG11, GNG14, GNG12, GNG13, GNGT1, GNGT2, 109027862 [GNG5], 115936218 [GNG5], 109023336 [GNG10], 109028453 [GNG10]).
* GNAI3 group activates KCNJ3.
* GNAI3 group inhibits ADCY1 group (ADCY1, ADCY2, ADCY3, ADCY4, ADCY5, ADCY6, ADCY7, ADCY8, ADCY9) and CACNA1A.
* ADCY1 group activates 3',5'-Cyclic AMP.
* 3',5'-Cyclic AMP activates PRKACB/PRKACG/PRKACA.
* KCNJ3 inhibits CACNA1A.
* LZTS3 binds SHANK2/SHANK3/SHANK1.
* SHANK2/SHANK3/SHANK1 binds HOMER1/HOMER2/HOMER3.
* HOMER1/HOMER2/HOMER3 binds HOMER1/HOMER2/HOMER3.
* HOMER1/HOMER2/HOMER3 binds GRM1/GRM5.
* GRM1/GRM5 activates GRIN1 group (GRIN1, GRIN2A, GRIN2B, GRIN2C, GRIN2D, GRIN3A, GRIN3B), TRPC1, GNAQ and GNAS/101132215 [GNAS].
* GRM1/GRM5 binds HOMER1/HOMER2/HOMER3.
* GRM1/GRM5 binds NCDN.
* GRIN1 group binds DLG4.
* DLG4 binds DLGAP1.
* DLGAP1 binds SHANK2/SHANK3/SHANK1.
* GNAS/101132215 [GNAS] activates ADCY1 group.
* ADCY1 group activates L-Glutamine.
* L-Glutamine activates PRKACB/PRKACG/PRKACA.
* GNAQ activates PLCB3 group (PLCB3, PLCB2, PLCB1, PLCB4).
* PLCB3 group activates D-myo-Inositol 1,4,5-trisphosphate and Diacylglycerol.
* Diacylglycerol activates PRKCA/PRKCB/PRKCG.
* PRKCA/PRKCB/PRKCG activates PLA2G4C group (PLA2G4C, PLA2G4E, PLA2G4F, PLA2G4A, PLA2G4D, PLA2G4B, 129529226 [PLA2G4], 129531982 [PLA2G4], 129532042 [PLA2G4], 129534588 [PLA2G4], 134758744 [PLA2G4]), PLD1/PLD2 and MAPK3/MAPK1.
* D-myo-Inositol 1,4,5-trisphosphate activates ITPR1/ITPR2/ITPR3.
* HOMER1/HOMER2/HOMER3 binds ITPR1/ITPR2/ITPR3.
* PPP3CB group (PPP3CB, PPP3CA, PPP3CC, PPP3R2, PPP3R1) activates GRM1/GRM5.
* L-Glutamate activates GRM5, GRM3, GRM4/GRM8, GRM2/GRM3, GRIK1 group (GRIK1, GRIK2, GRIK3, GRIK4, GRIK5), GRIA1 group (GRIA1, GRIA2, GRIA3, GRIA4), GRIN1 group, GRM1/GRM5, GRM4/GRM6 and GRM7/GRM8.
* GRM2/GRM3 activates GNAI3 group and GRK2/GRK3.
* GRM4/GRM8 activates GNAI3 group.
* GRM2/GRM3 activates GNAI2 group (GNAI3, GNAI2, GNAI1, GNAO1).
* GNAI2 group inhibits ADCY1 group.
* GRM7/GRM8 activates GNAI2 group.
* GRM4/GRM6 activates GNAI2 group.
* Calcium cation activates PRKCA/PRKCB/PRKCG.

[Genes]
* GRK2 (101140574): beta-adrenergic receptor kinase 1 [K00910; EC 2.7.11.15]
* GRK3 (101148325): beta-adrenergic receptor kinase 2 isoform X1 [K00910; EC 2.7.11.15]
* PLD1 (101135150): phospholipase D1 isoform X1 [K01115; EC 3.1.4.4]
* PLD2 (101135996): phospholipase D2 isoform X1 [K01115; EC 3.1.4.4]
* GLS (101136341): glutaminase kidney isoform, mitochondrial isoform X1 [K01425; EC 3.5.1.2]
* GLS2 (101148975): glutaminase liver isoform, mitochondrial isoform X5 [K01425; EC 3.5.1.2]
* GLUL (101154019): glutamine synthetase [K01915; EC 6.3.1.2]
* PRKCA (101124828): protein kinase [K02677; EC 2.7.11.13]
* CACNA1A (101127257): LOW QUALITY PROTEIN: voltage-dependent P/Q-type calcium channel subunit alpha-1A [K04344]
* PRKACB (101134260): cAMP-dependent protein kinase catalytic subunit beta isoform X1 [K04345; EC 2.7.11.11]
* PRKACG (101151469): cAMP-dependent protein kinase catalytic subunit gamma [K04345; EC 2.7.11.11]
* PRKACA (129528907): cAMP-dependent protein kinase catalytic subunit alpha isoform X1 [K04345; EC 2.7.11.11]
* GNG14 (101139427): LOW QUALITY PROTEIN: putative guanine nucleotide-binding protein G(I)/G(S)/G(O) subunit gamma-14 [K04347]
* GNG12 (101147632): guanine nucleotide-binding protein G(I)/G(S)/G(O) subunit gamma-12 [K04347]
* PPP3CB (101132713): serine/threonine-protein phosphatase 2B catalytic subunit beta isoform isoform X1 [K04348; EC 3.1.3.16]
* PPP3CA (101144930): serine/threonine-protein phosphatase 2B catalytic subunit alpha isoform isoform X1 [K04348; EC 3.1.3.16]
* PPP3CC (101146305): serine/threonine-protein phosphatase 2B catalytic subunit gamma isoform isoform X1 [K04348; EC 3.1.3.16]
* MAPK3 (101135988): LOW QUALITY PROTEIN: mitogen-activated protein kinase 3 [K04371; EC 2.7.11.24]
* MAPK1 (101140164): mitogen-activated protein kinase 1 [K04371; EC 2.7.11.24]
* GNAO1 (101150695): guanine nucleotide-binding protein G(o) subunit alpha isoform X1 [K04534]
* GNB1 (101154353): guanine nucleotide-binding protein G(I)/G(S)/G(T) subunit beta-1 [K04536]
* GNB2 (101139939): guanine nucleotide-binding protein G(I)/G(S)/G(T) subunit beta-2 [K04537]
* GNB4 (101146603): guanine nucleotide-binding protein subunit beta-4 [K04538]
* GNB5 (101145049): guanine nucleotide-binding protein subunit beta-5 [K04539]
* GNG3 (101153772): guanine nucleotide-binding protein G(I)/G(S)/G(O) subunit gamma-3 [K04540]
* GNG4 (101141949): guanine nucleotide-binding protein G(I)/G(S)/G(O) subunit gamma-4 [K04541]
* GNG5 (101138742): guanine nucleotide-binding protein G(I)/G(S)/G(O) subunit gamma-5 isoform X2 [K04542]
* GNG5B (109024751): guanine nucleotide-binding protein G(I)/G(S)/G(O) subunit gamma-5 [K04542]
* 109027862: guanine nucleotide-binding protein G(I)/G(S)/G(O) subunit gamma-5 [K04542]
* 115936218: guanine nucleotide-binding protein G(I)/G(S)/G(O) subunit gamma-5 [K04542]
* GNG7 (101140639): guanine nucleotide-binding protein G(I)/G(S)/G(O) subunit gamma-7 [K04543]
* GNG8 (129528587): guanine nucleotide-binding protein G(I)/G(S)/G(O) subunit gamma-8 [K04544]
* GNG10 (101148095): guanine nucleotide-binding protein G(I)/G(S)/G(O) subunit gamma-10 [K04545]
* 109023336: guanine nucleotide-binding protein G(I)/G(S)/G(O) subunit gamma-10 [K04545]
* 109028453: guanine nucleotide-binding protein G(I)/G(S)/G(O) subunit gamma-10 [K04545]
* GNG11 (101139938): guanine nucleotide-binding protein G(I)/G(S)/G(O) subunit gamma-11 [K04546]
* GNG13 (101133147): guanine nucleotide-binding protein G(I)/G(S)/G(O) subunit gamma-13 [K04547]
* GNGT1 (101139212): guanine nucleotide-binding protein G(T) subunit gamma-T1 [K04548]
* GNGT2 (101134560): guanine nucleotide-binding protein G(I)/G(S)/G(O) subunit gamma-T2 [K04549]
* GRM1 (101150458): metabotropic glutamate receptor 1 isoform X1 [K04603]
* GRM5 (101148125): metabotropic glutamate receptor 5 isoform X1 [K04604]
* GRM2 (101141235): metabotropic glutamate receptor 2 isoform X1 [K04605]
* GRM3 (101136022): metabotropic glutamate receptor 3 isoform X1 [K04606]
* GRM4 (101128354): metabotropic glutamate receptor 4 isoform X1 [K04607]
* GRM6 (101141393): metabotropic glutamate receptor 6 [K04608]
* GRM7 (101123810): metabotropic glutamate receptor 7 isoform X1 [K04609]
* GRM8 (101126075): metabotropic glutamate receptor 8 [K04610]
* GNAI3 (101125616): guanine nucleotide-binding protein G(i) subunit alpha [K04630]
* GNAI2 (101150178): guanine nucleotide-binding protein G(I) subunit alpha-2 isoform X1 [K04630]
* GNAI1 (101154597): guanine nucleotide-binding protein G(i) subunit alpha-1 [K04630]
* 101132215: neuroendocrine secretory protein 55 [K04632]
* GNAS (109023045): guanine nucleotide-binding protein G(s) subunit alpha isoform X10 [K04632]
* GNAQ (101149651): guanine nucleotide-binding protein G(q) subunit alpha [K04634]
* CACNA1C (101134060): voltage-dependent L-type calcium channel subunit alpha-1C isoform X1 [K04850]
* CACNA1D (101140987): voltage-dependent L-type calcium channel subunit alpha-1D [K04851]
* ITPR1 (101151145): inositol 1,4,5-trisphosphate receptor type 1 isoform X1 [K04958]
* ITPR2 (101151502): inositol 1,4,5-trisphosphate receptor type 2 [K04959]
* ITPR3 (101124725): inositol 1,4,5-trisphosphate receptor type 3 isoform X6 [K04960]
* TRPC1 (101144795): transient receptor potential cation channel subfamily C member 1 [K04964]
* KCNJ3 (101147418): G protein-activated inward rectifier potassium channel 1 isoform X1 [K04997]
* GRIA1 (101145558): glutamate receptor 1 isoform X2 [K05197]
* GRIA2 (101146262): glutamate receptor 2 isoform X3 [K05198]
* GRIA3 (101128020): glutamate receptor 3 isoform X1 [K05199]
* GRIA4 (101140968): glutamate receptor 4 isoform X7 [K05200]
* GRIK1 (101146072): glutamate receptor ionotropic, kainate 1 isoform X4 [K05201]
* GRIK2 (101136381): glutamate receptor ionotropic, kainate 2 isoform X1 [K05202]
* GRIK3 (101130798): glutamate receptor ionotropic, kainate 3 [K05203]
* GRIK4 (101151132): glutamate receptor ionotropic, kainate 4 isoform X1 [K05204]
* GRIK5 (101146639): glutamate receptor ionotropic, kainate 5 isoform X4 [K05205]
* GRIN1 (101146203): glutamate receptor ionotropic, NMDA 1 isoform X1 [K05208]
* GRIN2A (101124569): glutamate receptor ionotropic, NMDA 2A isoform X2 [K05209]
* GRIN2B (101127573): glutamate receptor ionotropic, NMDA 2B [K05210]
* GRIN2C (101146970): glutamate receptor ionotropic, NMDA 2C [K05211]
* GRIN2D (101128942): glutamate receptor ionotropic, NMDA 2D [K05212]
* GRIN3A (101144498): glutamate receptor ionotropic, NMDA 3A [K05213]
* GRIN3B (101127983): glutamate receptor ionotropic, NMDA 3B [K05214]
* SLC1A1 (101144994): solute carrier family 1 (neuronal/epithelial high affinity glutamate transporter), member 1 [K05612]
* SLC1A2 (101141334): excitatory amino acid transporter 2 isoform X1 [K05613]
* SLC1A3 (101136491): excitatory amino acid transporter 1 isoform X1 [K05614]
* SLC1A6 (101144103): solute carrier family 1 (high affinity glutamate/aspartate transporter), member 6 [K05617]
* SLC1A7 (101146912): solute carrier family 1 (glutamate transporter), member 7 [K05618]
* PLCB3 (101129357): 1-phosphatidylinositol 4,5-bisphosphate phosphodiesterase beta-3 [K05858; EC 3.1.4.11]
* PLCB2 (101140350): 1-phosphatidylinositol 4,5-bisphosphate phosphodiesterase beta-2 isoform X1 [K05858; EC 3.1.4.11]
* PLCB1 (101153613): 1-phosphatidylinositol 4,5-bisphosphate phosphodiesterase beta-1 isoform X1 [K05858; EC 3.1.4.11]
* PLCB4 (101154323): 1-phosphatidylinositol 4,5-bisphosphate phosphodiesterase beta-4 [K05858; EC 3.1.4.11]
* PPP3R2 (101144871): calcineurin subunit [K06268]
* PPP3R1 (115933538): calcineurin subunit [K06268]
* GNB3 (101134530): guanine nucleotide-binding protein G(I)/G(S)/G(T) subunit beta-3 [K07825]
* GNG2 (109025414): guanine nucleotide-binding protein G(I)/G(S)/G(O) subunit gamma-2 isoform X1 [K07826]
* ADCY1 (101125943): adenylate cyclase type 1 [K08041; EC 4.6.1.1]
* ADCY2 (101141389): adenylate cyclase type 2 [K08042; EC 4.6.1.1]
* ADCY3 (101144031): adenylate cyclase type 3 isoform X4 [K08043; EC 4.6.1.1]
* ADCY4 (101125890): adenylate cyclase type 4 isoform X1 [K08044; EC 4.6.1.1]
* ADCY5 (101150181): adenylate cyclase type 5 isoform X2 [K08045; EC 4.6.1.1]
* ADCY6 (101139873): adenylate cyclase type 6 [K08046; EC 4.6.1.1]
* ADCY7 (101126268): adenylate cyclase type 7 isoform X1 [K08047; EC 4.6.1.1]
* ADCY8 (101142672): adenylate cyclase type 8 isoform X1 [K08048; EC 4.6.1.1]
* ADCY9 (101145410): adenylate cyclase type 9 [K08049; EC 4.6.1.1]
* DLG4 (101145671): disks large homolog 4 isoform X8 [K11828]
* SLC17A6 (101125140): MFS transporter, ACS family, solute carrier family 17 (sodium-dependent inorganic phosphate cotransporter), member 6/7/8 [K12302]
* SLC17A7 (101139692): MFS transporter, ACS family, solute carrier family 17 (sodium-dependent inorganic phosphate cotransporter), member 6/7/8 [K12302]
* SLC17A8 (101142214): MFS transporter, ACS family, solute carrier family 17 (sodium-dependent inorganic phosphate cotransporter), member 6/7/8 [K12302]
* SLC38A3 (101148860): sodium-coupled neutral amino acid transporter 3 [K13576]
* SLC38A2 (101149564): solute carrier family 38 (sodium-coupled neutral amino acid transporter), member 2 [K14207]
* SLC38A1 (101146475): solute carrier family 38 (sodium-coupled neutral amino acid transporter), member 1 [K14990]
* DLGAP1 (101132296): disks large-associated protein 1 isoform X1 [K15008]
* SHANK2 (101136437): SH3 and multiple ankyrin repeat domains protein [K15009]
* SHANK3 (101146082): SH3 and multiple ankyrin repeat domains protein [K15009]
* SHANK1 (129528650): SH3 and multiple ankyrin repeat domains protein [K15009]
* HOMER1 (101135525): homer protein homolog 1 [K15010]
* HOMER2 (101141615): homer protein homolog 2 isoform X2 [K15010]
* HOMER3 (101144837): homer protein homolog 3 [K15010]
* PLA2G4C (101126764): cytosolic phospholipase A2 gamma [K16342; EC 3.1.1.4]
* PLA2G4E (101137812): cytosolic phospholipase A2 epsilon [K16342; EC 3.1.1.4]
* PLA2G4F (101138793): cytosolic phospholipase A2 zeta [K16342; EC 3.1.1.4]
* PLA2G4A (101147399): cytosolic phospholipase A2 [K16342; EC 3.1.1.4]
* PLA2G4D (109025233): cytosolic phospholipase A2 delta [K16342; EC 3.1.1.4]
* PLA2G4B (129527107): LOW QUALITY PROTEIN: cytosolic phospholipase A2 beta [K16342; EC 3.1.1.4]
* 129529226: cytosolic phospholipase A2 beta isoform X1 [K16342; EC 3.1.1.4]
* 129531982: cytosolic phospholipase A2 beta-like isoform X1 [K16342; EC 3.1.1.4]
* 129532042: cytosolic phospholipase A2 beta [K16342; EC 3.1.1.4]
* 129534588: cytosolic phospholipase A2 beta-like isoform X1 [K16342; EC 3.1.1.4]
* 134758744: cytosolic phospholipase A2 beta-like [K16342; EC 3.1.1.4]
* PRKCB (101150691): protein kinase [K19662; EC 2.7.11.13]
* PRKCG (101139074): protein kinase [K19663; EC 2.7.11.13]
* LZTS3 (101148905): leucine zipper putative tumor suppressor 3 [K26472]
* NCDN (101147982): neurochondrin [K27819]

This pathway is Glutamatergic synapse - Gorilla gorilla gorilla (western lowland gorilla).
KEGG pathway ggo04724
Class: Organismal Systems > Nervous system

Glutamate is the major excitatory neurotransmitter in the mammalian central nervous system(CNS). Glutamate is packaged into synaptic vesicles in the presynaptic terminal. Once released into the synaptic cleft, glutamate acts on postsynaptic ionotropic glutamate receptors (iGluRs) to mediate fast excitatory synaptic transmission. Glutamate can also act on metabotropic glutamate receptors (mGluRs) and exert a variety of modulatory effects through their coupling to G proteins and the subsequent recruitment of second messenger systems. Presynaptically localized Group II and Group III mGluRs are thought to represent the classical inhibitory autoreceptor mechanism that suppresses excess glutamate release. After its action on these receptors, glutamate can be removed from the synaptic cleft by EAATs located either on the presynaptic terminal, neighboring glial cells, or the postsynaptic neuron. In glia, glutamate is converted to glutamine, which is then transported back to the presynaptic terminal and converted back to glutamate.
